Organism: Erythrobacter litoralis. Proteins placed by automatic annotation (unreviewed entries).

Sub-pathway: 2-hydroxy-3-oxobutyl phosphate from D-ribulose 5-phosphate
Step 1 of 1: 3,4-dihydroxy-2-butanone-4-phosphate synthase (EC 4.1.99.12). Genes: ribB (EH32_07315, A0A074NM84)
  D-ribulose 5-phosphate = (2S)-2-hydroxy-3-oxobutyl phosphate + formate + H(+) [RHEA:18457]

Sub-pathway: 5-amino-6-(D-ribitylamino)uracil from GTP
Step 1 of 4: GTP cyclohydrolase II (EC 3.5.4.25). Genes: ribA (EH32_09260, A0A074MX36)
  GTP + 4 H2O = 2,5-diamino-6-hydroxy-4-(5-phosphoribosylamino)-pyrimidine + formate + 2 phosphate + 3 H(+) [RHEA:23704]
Step 2 of 4: diaminohydroxyphosphoribosylaminopyrimidine deaminase (EC 3.5.4.26); 5-amino-6-(5-phosphoribosylamino)uracil reductase (EC 1.1.1.193). Genes: EH32_10655 (A0A074N5E6)
  2,5-diamino-6-hydroxy-4-(5-phosphoribosylamino)-pyrimidine + H2O + H(+) = 5-amino-6-(5-phospho-D-ribosylamino)uracil + NH4(+) [RHEA:21868]
  5-amino-6-(5-phospho-D-ribitylamino)uracil + NADP(+) = 5-amino-6-(5-phospho-D-ribosylamino)uracil + NADPH + H(+) [RHEA:17845]

Sub-pathway: riboflavin from 2-hydroxy-3-oxobutyl phosphate and 5-amino-6-(D-ribitylamino)uracil
Step 1 of 2: 6,7-dimethyl-8-ribityllumazine synthase (EC 2.5.1.78). Genes: ribH (EH32_07310, A0A074MV53)
  (2S)-2-hydroxy-3-oxobutyl phosphate + 5-amino-6-(D-ribitylamino)uracil = 6,7-dimethyl-8-(1-D-ribityl)lumazine + phosphate + 2 H2O + H(+) [RHEA:26152]

Pathway: riboflavin biosynthesis (cofactor biosynthesis) in Erythrobacter litoralis.
